A KEGG organism pathway
Organism: Mycobacterium cookii (Prokaryotes > Bacteria > Actinomycetota > Mycobacterium)
Genes are placed on KEGG's reference pathway by orthology. The organism may not use every step.

[Reactions]
  Benzoyl phosphate => Benzoate. Benzoyl phosphate + H2O <=> Benzoate + Orthophosphate (R01421, EC 3.6.1.7). Catalysed by acylphosphatase: acyP_1 (MCOO_00090), acyP_2 (MCOO_49790).
  4-Hydroxyphenylglyoxylate => 4-Hydroxybenzaldehyde. 4-Hydroxyphenylglyoxylate <=> 4-Hydroxybenzaldehyde + CO2 (R02672, EC 4.1.1.7). Catalysed by benzoylformate decarboxylase: MCOO_44120.
  Parathion => Paraoxon. Parathion + [Reduced NADPH---hemoprotein reductase] + Oxygen <=> Paraoxon + [Oxidized NADPH---hemoprotein reductase] + Sulfur + H2O (R05259, EC 1.14.14.1). Catalysed by cytochrome P450 / NADPH-cytochrome P450 reductase: MCOO_15200.
  alpha-Oxo-benzeneacetic acid => Benzaldehyde. alpha-Oxo-benzeneacetic acid <=> Benzaldehyde + CO2 (R01764, EC 4.1.1.7). Catalysed by benzoylformate decarboxylase: MCOO_44120.
  Crotonoyl-CoA => (S)-3-Hydroxybutanoyl-CoA. (S)-3-Hydroxybutanoyl-CoA <=> Crotonoyl-CoA + H2O (R03026, EC 4.2.1.17). Catalysed by enoyl-CoA hydratase: echA8 (MCOO_20740), echA14 (MCOO_15560), echA12_1 (MCOO_05210), echA17 (MCOO_48680).
  Thiobenzamide => Thiobenzamide S-oxide. Thiobenzamide + Oxygen + NADPH + H+ <=> Thiobenzamide S-oxide + NADP+ + H2O (R07836, EC 1.14.13.-). Catalysed by monooxygenase: ethA (MCOO_30770), MCOO_38760.
  Thiobenzamide S-oxide => Thiobenzamide S,S-dioxide. Thiobenzamide S-oxide + NADPH + H+ + Oxygen <=> Thiobenzamide S,S-dioxide + NADP+ + H2O (R07837, EC 1.14.13.-). Catalysed by monooxygenase: ethA, MCOO_38760.
  Benzonitrile => Benzoate. Benzonitrile + 2 H2O <=> Benzoate + Ammonia (R05591, EC 3.5.5.1). Catalysed by nitrilase: MCOO_13430.
  Benzamide => Benzoate. Benzamide + H2O <=> Benzoate + Ammonia (R05590, EC 3.5.1.4). Catalysed by amidase: amiC (MCOO_00550), MCOO_01440, amiA2 (MCOO_14070), amiB2 (MCOO_17830).

The pathway described above: Aminobenzoate degradation - Mycobacterium cookii
KEGG pathway mcoo00627
Class: Metabolism > Xenobiotics biodegradation and metabolism
